Pathway: Vancomycin resistance - Mycolicibacter sinensis
KEGG pathway mjd01502
Organism: Mycolicibacter sinensis (Prokaryotes > Bacteria > Actinomycetota > Mycolicibacter)
Genes are placed on KEGG's reference pathway by orthology. The organism may not use every step.
Class: Human Diseases > Drug resistance: antimicrobial

Genes:
- lpqR (JDM601_1992): lipoprotein LpqR [K08641; EC 3.4.13.22]
- ddl (JDM601_2684): d-alanine--D-alanine ligase DdlA [K01921; EC 6.3.2.4]
- alr (JDM601_3243): alanine racemase Alr [K01775; EC 5.1.1.1]
- murF (JDM601_1739): UDP-N-acetylmuramoylalanyl-D-glutamyl-26-diaminopimelate-D-alanyl-D-alanyl ligase MurF [K01929; EC 6.3.2.10]
- mraY (JDM601_1740): phospho-N-acetylmuramoyl-pentappeptidetransferase MurX [K01000; EC 2.7.8.13]
- murG (JDM601_1743): UDP-N-acetylglucosamine-N-acetylmuramyl-(pentapeptide) pyrophosphoryl-undecaprenol-N-acetylglucosamine transferase MurG [K02563; EC 2.4.1.227]
